Organism: Flavobacterium frigoris. Proteins placed by automatic annotation (unreviewed entries).

Sub-pathway: (S)-3-hydroxy-3-methylglutaryl-CoA from (R)-mevalonate
Step 1 of 1: hydroxymethylglutaryl-CoA reductase (EC 1.1.1.88). Genes: SAMN05444355_101547 (A0A1H9DRX6)
  (R)-mevalonate + 2 NAD(+) + CoA = (3S)-3-hydroxy-3-methylglutaryl-CoA + 2 NADH + 2 H(+) [RHEA:14833]

Pathway: (R)-mevalonate degradation (metabolic intermediate metabolism) in Flavobacterium frigoris.
